Organism: Aspergillus bertholletiae. Proteins placed by automatic annotation (unreviewed entries).

Other members. Genes: BDV26DRAFT_117247 (A0A5N7API6)

Pathway: iron-sulfur cluster biosynthesis (cofactor biosynthesis) in Aspergillus bertholletiae.
